A KEGG organism pathway
Organism: Hydrogenobaculum sp. Y04AAS1 (Prokaryotes > Bacteria > Aquificota > Hydrogenobaculum)
Genes are placed on KEGG's reference pathway by orthology. The organism may not use every step.

Reactions:
* (Z)-But-2-ene-1,2,3-tricarboxylate <=> (2S,3R)-3-Hydroxybutane-1,2,3-tricarboxylate. (2S,3R)-3-Hydroxybutane-1,2,3-tricarboxylate <=> (Z)-But-2-ene-1,2,3-tricarboxylate + H2O (R04425, EC 4.2.1.99). Catalysed by aconitate hydratase A / 2-methylisocitrate dehydratase: HY04AAS1_0606.
* Propanoyl-CoA <=> Propionyladenylate. Propionyladenylate + CoA <=> AMP + Propanoyl-CoA (R00926, EC 6.2.1.1). Catalysed by acetyl-CoA synthetase: HY04AAS1_0089.
* Propionyladenylate <=> Propanoate. ATP + Propanoate <=> Diphosphate + Propionyladenylate (R01354, EC 6.2.1.1). Catalysed by acetyl-CoA synthetase: HY04AAS1_0089.
* Propanoyl-CoA => 2-Oxobutanoate. 2 Oxidized ferredoxin + 2-Oxobutanoate + CoA <=> 2 Reduced ferredoxin + Propanoyl-CoA + CO2 + 2 H+ (R01199, EC 1.2.7.1). Catalysed by pyruvate ferredoxin oxidoreductase alpha subunit: HY04AAS1_0042, HY04AAS1_1635; pyruvate ferredoxin oxidoreductase beta subunit: HY04AAS1_0041, HY04AAS1_1636; pyruvate ferredoxin oxidoreductase delta subunit: HY04AAS1_0039; pyruvate ferredoxin oxidoreductase gamma subunit: HY04AAS1_0040, HY04AAS1_1637.
* Enzyme N6-(dihydrolipoyl)lysine => Enzyme N6-(lipoyl)lysine. Enzyme N6-(dihydrolipoyl)lysine + NAD+ <=> Enzyme N6-(lipoyl)lysine + NADH + H+ (R07618, EC 1.8.1.4). Catalysed by dihydrolipoyl dehydrogenase: HY04AAS1_0328, HY04AAS1_1240.
* beta-Alanine <=> 3-Oxopropanoate. beta-Alanine + 2-Oxoglutarate <=> 3-Oxopropanoate + L-Glutamate (R00908, EC 2.6.1.19). Catalysed by 4-aminobutyrate aminotransferase / (S)-3-amino-2-methylpropionate transaminase / 5-aminovalerate transaminase: HY04AAS1_0033.
* Acetyl-CoA => Malonyl-CoA. ATP + Acetyl-CoA + HCO3- <=> ADP + Orthophosphate + Malonyl-CoA (R00742, EC 6.4.1.2). Catalysed by acetyl-CoA carboxylase, biotin carboxylase subunit: HY04AAS1_1377; acetyl-CoA carboxylase carboxyl transferase subunit alpha: HY04AAS1_1026; acetyl-CoA carboxylase carboxyl transferase subunit beta: HY04AAS1_0829; acetyl-CoA carboxylase biotin carboxyl carrier protein: HY04AAS1_0355.
* Succinate <=> Succinyl-CoA. ATP + Succinate + CoA <=> ADP + Orthophosphate + Succinyl-CoA (R00405, EC 6.2.1.5). Catalysed by succinyl-CoA synthetase alpha subunit: HY04AAS1_0924; succinyl-CoA synthetase beta subunit: HY04AAS1_0925.

The pathway described above: Propanoate metabolism - Hydrogenobaculum sp. Y04AAS1
KEGG pathway hya00640
Class: Metabolism > Carbohydrate metabolism
